Organism: Plasmodium falciparum

Inferred computationally, by protein orthology, from the curated human pathway; names of forms and residue numbers follow that pathway's proteins.

Steps:

Reaction 1: Formation of the RBBP5:ASH2L heterodimer
Reaction: ASH2L (PF3D7_0826300) + RBBP5 (PF3D7_0703200) => RBBP5:ASH2L
Takes place in: nucleoplasm
Where:
  RBBP5:ASH2L = complex of ASH2L (PF3D7_0826300), RBBP5 (PF3D7_0703200)
References, PMID: 26886794, 16892064, 25593305, 21124902, 29897600

Members (2): PF3D7_0703200, PF3D7_0826300

Name of the pathway: Formation of WDR5-containing histone-modifying complexes
Reactome R-PFA-9772755

Part of: Epigenetic regulation by WDR5-containing histone modifying complexes

References, PMID: 19923920, 22158900, 34440566, 31197650, 17500065, 19556245, 35115608, 35328068, 28160335, 29385767, 23508102, 32546566, 25998713, 18840606, 31768667, 31924266, 23470558, 19703992, 32346159, 33150406